Cell wall organisation > lignin > monolignol biosynthesis > ferulate 5-hydroxylase (F5H)
Daucus carota, MapMan bin assignment (PLAZA 5.0)

Identifier: 21.6.1.6
Parent bin: Cell wall organisation > lignin > monolignol biosynthesis

Genes assigned to this bin (3):
- DCAR_017335
- DCAR_021490
- DCAR_025987
